# Cell cycle organisation > mitosis and meiosis > metaphase to anaphase transition > Anaphase-Promoting Complex/Cyclosome (APC/C)-dependent ubiquitination > APC/C E3 ubiquitin protein ligase complex > arc lamp subcomplex > component APC8

Organism: Coffea canephora
Source: MapMan bin assignment (PLAZA 5.0)

Genes assigned to this bin (1):
- Cc04_g15930

Identifier: 13.3.3.1.1.2.4
Parent bin: Cell cycle organisation > mitosis and meiosis > metaphase to anaphase transition > Anaphase-Promoting Complex/Cyclosome (APC/C)-dependent ubiquitination > APC/C E3 ubiquitin protein ligase complex > arc lamp subcomplex
